One subsystem of Gut microbiome atlas model msp_0591, a genome-scale metabolic model of unclassified Lachnoclostridium (metagenomic species pangenome msp_0591): 17 reactions.
The model file names no subsystems; reactions are grouped by the subsystem or pathway that their identifiers have in BiGG, VMH, KEGG or MetaCyc, so a group may be only a fragment of its pathway.

reaction | equation | compartment | EC | gene rule | PMID
Hexosaminidase | H2O + Chitobiose => 2 N-Acetyl-D-glucosamine | cytosol | 3.2.1.52 | - | -
Protein-N(pai)-phosphohistidine:sugar N(pai)-phosphotransferase | H+ + N-Acetyl-D-glucosamine + Protein N-pros-phosphohistidine => N-Acetyl-D-glucosamine 6-phosphate + Protein histidine | cytosol | 2.7.1.69 | - | -
N-Acetyl-D-glucosamine-6-phosphate amidohydrolase | H2O + N-Acetyl-D-glucosamine 6-phosphate => Acetate + D-Glucosamine phosphate | cytosol | 3.5.1.25 | - | -
D-Glucosamine-6-phosphate ketol-isomerase(deaminating) | H2O + D-Glucosamine phosphate <=> NH3 + D-fructose-6-phosphate | cytosol | 3.5.99.6 | - | -
D-Glucosamine 1-phosphate 1,6-phosphomutase | D-Glucosamine1-phosphate <=> D-Glucosamine phosphate | cytosol | 5.4.2.10, 5.4.2.2 | - | -
Protein-N(pai)-phosphohistidine:sugar N(pai)-phosphotransferase | N-Acetylmuramate + Protein N-pros-phosphohistidine <=> Protein histidine + MurNAc 6-phosphate | cytosol | 2.7.1.69 | - | -
CTP:N-acylneuraminate cytidylyltransferase | CTP + Neu5Ac => PPi + CMP-N-acetylneuraminate | cytosol | 2.7.7.43 | - | -
CDPglucose 4,6-hydro-lyase | CDP-glucose => H2O + CDP-4-dehydro-6-deoxy-D-glucose | cytosol | 4.2.1.45 | - | -
CDP-4-dehydro-3,6-dideoxy-D-glucose:NAD+ 3-oxydoreductase | NADH + H+ + CDP-4-dehydro-6-deoxy-D-glucose => H2O + NAD + CDP-4-dehydro-3,6-dideoxy-D-glucose | cytosol | 1.17.1.1 | - | -
CDP-4-dehydro-3,6-dideoxy-D-glucose:NADP+ 3-oxydoreductase | NADPH + H+ + CDP-4-dehydro-6-deoxy-D-glucose => H2O + NADP + CDP-4-dehydro-3,6-dideoxy-D-glucose | cytosol | 1.17.1.1 | - | -
CTP:N-acylneuraminate cytidylyltransferase | CTP + NeuNGc => PPi + CMP-NeuNGc | cytosol | 2.7.7.43 | - | -
Acetyl-CoA:D-glucosamine-1-phosphate N-acetyltransferase | Acetyl-CoA + D-Glucosamine1-phosphate => CoA + H+ + N-Acetyl-D-glucosamine1-phosphate | cytosol | 2.3.1.157, 2.3.1.4 | - | -
UTP:N-acetyl-alpha-D-glucosamine-1-phosphate uridylyltransferase | UTP + N-Acetyl-D-glucosamine1-phosphate <=> PPi + UDP-N-acetylglucosamine | cytosol | 2.7.7.23 | - | -
UDP-N-acetyl-D-glucosamine 4-epimerase | UDP-N-acetylglucosamine <=> UDP-N-acetyl-D-galactosamine | cytosol | 5.1.3.7 | - | -
Phosphoenolpyruvate:UDP-N-acetyl-D-glucosamine | UDP-N-acetylglucosamine + Phosphoenolpyruvate <=> Phosphate + H+ + UDP-N-acetylglucosamine enolpyruvate | cytosol | 2.5.1.7 | - | -
UDP-N-acetylmuramate:NADP+ oxidoreductase | NADH + H+ + UDP-N-acetylglucosamine enolpyruvate => NAD + UDP-MurNAc | cytosol | 1.1.1.158 | - | -
UDP-N-acetylmuramate:NADP+ oxidoreductase | NADPH + H+ + UDP-N-acetylglucosamine enolpyruvate => NADP + UDP-MurNAc | cytosol | 1.1.1.158 | - | -

Subsystem: Amino sugar and nucleotide sugar metabolism